UMP biosynthesis via salvage pathway in Pantoea agglomerans

Class: Pyrimidine metabolism. Proteins placed by automatic annotation (unreviewed entries).

Sub-pathway: UMP from uridine
Step 1 of 1: uridine/cytidine kinase (EC 2.7.1.48). Genes: udk (C7430_101753, A0A379ADR5)
  cytidine + ATP = CMP + ADP + H(+) [RHEA:24674]
  uridine + ATP = UMP + ADP + H(+) [RHEA:16825]

Sub-pathway: uracil from uridine (phosphorylase route)
Step 1 of 1: uridine phosphorylase (EC 2.4.2.3); pyrimidine-nucleoside phosphorylase (EC 2.4.2.2). Genes: udp (C7430_106205, A0A379AMK8)
  uridine + phosphate = alpha-D-ribose 1-phosphate + uracil [RHEA:24388]
